One subsystem of Psychrobacter_glaciei_S31_bc26_testmultiplegenomes (TheMEMOLab/SalmonMicrobialGenomeAtlas_SMGA), a genome-scale metabolic model of Psychrobacter glaciei: 22 reactions and 27 genes.

- L-aspartate + ATP => 4-Phospho-L-aspartate + ADP in the cytosol. aspartate kinase, irreversible, encoded by Psychrobacter_glaciei_S31_bc26__testmultiplegenomes.RAST.CDS.1753.
- L-Aspartate 4-semialdehyde + NADP+ + phosphate <=> 4-Phospho-L-aspartate + H+ + NADPH in the cytosol. aspartate-semialdehyde dehydrogenase (EC 1.2.1.11), encoded by Psychrobacter_glaciei_S31_bc26__testmultiplegenomes.RAST.CDS.681.
- L-Allo-threonine + NADP+ <=> L-2-amino-3-oxobutanoic acid + H+ + NADPH in the cytosol. L-allo-threonine dehydrogenase (EC 1.1.1.381), encoded by Psychrobacter_glaciei_S31_bc26__testmultiplegenomes.RAST.CDS.108.
- L-2-amino-3-oxobutanoic acid + H+ => ammonioacetone + CO2 in the cytosol. L-2-amino-3-oxobutanoate decarboxylation (spontaneous) (EC 1.1.1.381), encoded by Psychrobacter_glaciei_S31_bc26__testmultiplegenomes.RAST.CDS.108.
- ammonioacetone + H2O + O2 => Hydrogen peroxide + methylglyoxal + Ammonium in the cytosol. Aminoacetone:Oxygen Oxidoreductase (Deaminating) (Flavin-Containing) (EC 1.4.3.21, 1.4.3.4, 1.4.3.6), encoded by Psychrobacter_glaciei_S31_bc26__testmultiplegenomes.RAST.CDS.744.
- Choline + NAD+ => betaine aldehyde + H+ + NADH in the cytosol. choline dehydrogenase (EC 1.1.1, 1.1.1.1), encoded by Psychrobacter_glaciei_S31_bc26__testmultiplegenomes.RAST.CDS.592 or (Psychrobacter_glaciei_S31_bc26__testmultiplegenomes.RAST.CDS.8 or Psychrobacter_glaciei_S31_bc26__testmultiplegenomes.RAST.CDS.2831 or Psychrobacter_glaciei_S31_bc26__testmultiplegenomes.RAST.CDS.1175).
- betaine aldehyde + H2O + NAD+ => glycine betaine + 2 H+ + NADH in the cytosol. betaine-aldehyde dehydrogenase (EC 1.2.1.8), encoded by Psychrobacter_glaciei_S31_bc26__testmultiplegenomes.RAST.CDS.591.
- betaine aldehyde + H2O + NADP+ => glycine betaine + 2 H+ + NADPH in the cytosol. betaine-aldehyde dehydrogenase (EC 1.2.1.8), encoded by Psychrobacter_glaciei_S31_bc26__testmultiplegenomes.RAST.CDS.591.
- L-homoserine + NAD+ <=> L-Aspartate 4-semialdehyde + H+ + NADH in the cytosol. homoserine dehydrogenase (NADH), encoded by Psychrobacter_glaciei_S31_bc26__testmultiplegenomes.RAST.CDS.2367.
- L-homoserine + NADP+ <=> L-Aspartate 4-semialdehyde + H+ + NADPH in the cytosol. homoserine dehydrogenase (NADPH) (EC 1.1.1.3), encoded by Psychrobacter_glaciei_S31_bc26__testmultiplegenomes.RAST.CDS.2367.
- ATP + L-homoserine => ADP + H+ + O-phosphonato-L-homoserine(2-) in the cytosol. homoserine kinase (EC 2.7.1.39), encoded by Psychrobacter_glaciei_S31_bc26__testmultiplegenomes.RAST.CDS.2846 or Psychrobacter_glaciei_S31_bc26__testmultiplegenomes.RAST.CDS.882.
- H2O + O-phosphonato-L-homoserine(2-) => phosphate + L-threonine in the cytosol. Threonine Synthase (EC 4.2.3.1), encoded by Psychrobacter_glaciei_S31_bc26__testmultiplegenomes.RAST.CDS.2750.
- NAD+ + L-threonine => L-2-amino-3-oxobutanoic acid + H+ + NADH in the cytosol. L-threonine dehydrogenase (EC 1.1.1.103), encoded by Psychrobacter_glaciei_S31_bc26__testmultiplegenomes.RAST.CDS.2450.
- L-threonine => 2-Oxobutanoate + Ammonium in the cytosol. L-Threonine Deaminase (EC 4.3.1.19), encoded by Psychrobacter_glaciei_S31_bc26__testmultiplegenomes.RAST.CDS.1135.
- 3-Phospho-D-glycerate + NAD+ <=> 3-phosphonatooxypyruvate(3-) + H+ + NADH in the cytosol. 3-Phospho-D-glycerateNAD+ 2-oxidoreductase, encoded by Psychrobacter_glaciei_S31_bc26__testmultiplegenomes.RAST.CDS.78 or Psychrobacter_glaciei_S31_bc26__testmultiplegenomes.RAST.CDS.2222.
- 3-phosphonatooxypyruvate(3-) + L-glutamate => 2-Oxoglutarate + O-Phospho-L-serine in the cytosol. Phosphoserine Transaminase (EC 2.6.1.52), encoded by Psychrobacter_glaciei_S31_bc26__testmultiplegenomes.RAST.CDS.1169.
- H2O + O-Phospho-L-serine => phosphate + L-serine in the cytosol. Phosphoserine Phosphatase (L-Serine) (EC 3.1.3.3), encoded by Psychrobacter_glaciei_S31_bc26__testmultiplegenomes.RAST.CDS.247 or Psychrobacter_glaciei_S31_bc26__testmultiplegenomes.RAST.CDS.959.
- L-serine + 5,6,7,8-Tetrahydrofolate <=> Glycine + H2O + 5,10-Methylenetetrahydrofolate in the cytosol. Glycine Hydroxymethyltransferase, Reversible (EC 2.1.2.1), encoded by Psychrobacter_glaciei_S31_bc26__testmultiplegenomes.RAST.CDS.2325.
- Glycine + H+ + Lipoylprotein => S-Aminomethyldihydrolipoylprotein + CO2 in the cytosol. glycine-cleavage complex (EC 1.4.4.2), encoded by Psychrobacter_glaciei_S31_bc26__testmultiplegenomes.RAST.CDS.1654.
- S-Aminomethyldihydrolipoylprotein + 5,6,7,8-Tetrahydrofolate => Dihydrolipolprotein + 5,10-Methylenetetrahydrofolate + Ammonium in the cytosol. glycine cleavage complex (EC 2.1.2.10), encoded by Psychrobacter_glaciei_S31_bc26__testmultiplegenomes.RAST.CDS.1652 and Psychrobacter_glaciei_S31_bc26__testmultiplegenomes.RAST.CDS.1651.
- Dihydrolipolprotein + NAD+ => H+ + Lipoylprotein + NADH in the cytosol. glycine-cleavage complex (EC 1.8.1.4), encoded by Psychrobacter_glaciei_S31_bc26__testmultiplegenomes.RAST.CDS.1686 or Psychrobacter_glaciei_S31_bc26__testmultiplegenomes.RAST.CDS.1685.
- Acetyl-CoA + Glycine => L-2-amino-3-oxobutanoic acid + CoA in the cytosol. glycine C-acetyltransferase irreversible, encoded by Psychrobacter_glaciei_S31_bc26__testmultiplegenomes.RAST.CDS.2449.

Subsystem: Glycine, serine, alanine, and threonine metabolism